One subsystem of Gut microbiome atlas model msp_0518, a genome-scale metabolic model of unclassified Coriobacteriia (metagenomic species pangenome msp_0518): 13 reactions.
The model file names no subsystems; reactions are grouped by the subsystem or pathway that their identifiers have in BiGG, VMH, KEGG or MetaCyc, so a group may be only a fragment of its pathway.

1. Acetate:CoA ligase (AMP-forming), EC 6.2.1.1
   ATP + CoA + Acetate + H+ => PPi + AMP + Acetyl-CoA  (cytosol)

2. 2-Phospho-D-glycerate hydro-lyase, EC 4.2.1.11
   2-Phospho-D-glycerate <=> H2O + Phosphoenolpyruvate  (cytosol)

3. Ethanol:NADP+ oxidoreductase, EC 1.1.1.2, 1.1.1.71
   NADP + Ethanol <=> NADPH + H+ + Acetaldehyde  (cytosol)

4. alpha-D-Glucose 1-phosphate 1,6-phosphomutase, EC 5.4.2.2, 5.4.2.5
   Glucose-1-phosphate <=> D-glucose-6-phosphate  (cytosol)

5. alpha-D-Glucose 6-phosphate ketol-isomerase, EC 5.1.3.15, 5.3.1.9
   D-glucose-6-phosphate <=> beta-D-Glucose 6-phosphate  (cytosol)

6. beta-D-Glucose 6-phosphate ketol-isomerase, EC 5.3.1.9
   beta-D-Glucose 6-phosphate <=> D-fructose-6-phosphate  (cytosol)

7. D-Glyceraldehyde-3-phosphate ketol-isomerase, EC 5.3.1.1
   Glyceraldehyde3-phosphate <=> Glycerone-phosphate  (cytosol)

8. D-Glyceraldehyde-3-phosphate:NAD+ oxidoreductase(phosphorylating), EC 1.2.1.12, 1.2.1.13, 1.2.1.59
   NAD + Phosphate + Glyceraldehyde3-phosphate <=> NADH + 1,3-Bisphospho-D-glycerate  (cytosol)

9. ATP:3-phospho-D-glycerate 1-phosphotransferase, EC 2.7.2.3
   ADP + 1,3-Bisphospho-D-glycerate => ATP + H+ + 3-Phosphoglycerate  (cytosol)

10. 2-Phospho-D-glycerate 2,3-phosphomutase, EC 5.4.2.1, 5.4.2.4
   2-Phospho-D-glycerate <=> 3-Phosphoglycerate  (cytosol)

11. pyruvate:ferredoxin 2-oxidoreductase (CoA-acetylating), EC 1.2.7.1
   CoA + Pyruvate + 2 Oxidizedferredoxin => CO2 + Acetyl-CoA + 2 H+ + 2 Reducedferredoxin  (cytosol)

12. pyruvate:thiamin diphosphate acetaldehydetransferase, EC 1.2.4.1, 2.2.1.6, 4.1.1.1
   Pyruvate + TPP + H+ => CO2 + 2-Hydroxyethyl-ThPP  (cytosol)

13. 2-(alpha-Hydroxyethyl)thiamine diphosphate:lipoamide, EC 1.2.4.1
   Lipoamide + 2-Hydroxyethyl-ThPP => TPP + S-Acetyldihydrolipoamide  (cytosol)

Subsystem: Glycolysis / Gluconeogenesis